Mismatch repair - Flagellimonas maritima
KEGG pathway spon03430
Organism: Flagellimonas maritima (Prokaryotes > Bacteria > Bacteroidota > Flagellimonas)
Genes are placed on KEGG's reference pathway by orthology. The organism may not use every step.
Class: Genetic Information Processing > Replication and repair

Genes:
HME9304_02188: DNA mismatch repair protein MSH3 [K03555]
HME9304_03207: Endonuclease MutS2 [K07456]
HME9304_00309: DNA mismatch repair protein MutL [K03572]
uvrD (HME9304_03276): DNA helicase [K03657; EC 5.6.2.4]
recJ (HME9304_01421): Single-stranded-DNA-specific exonuclease RecJ [K07462; EC 3.1.-.-]
HME9304_00638: Single-stranded DNA-binding protein [K03111]
HME9304_01183: Single-stranded DNA-binding protein [K03111]
HME9304_01838: Single-stranded DNA-binding protein [K03111]
HME9304_01867: Single-stranded DNA-binding protein [K03111]
HME9304_01814: DNA-directed DNA polymerase [K02337; EC 2.7.7.7]
HME9304_01973: DNA-directed DNA polymerase [K02337; EC 2.7.7.7]
dnaN (HME9304_02888): DNA-directed DNA polymerase [K02338; EC 2.7.7.7]
dnaX (HME9304_02703): DNA-directed DNA polymerase [K02343; EC 2.7.7.7]
holA (HME9304_03269): DNA-directed DNA polymerase [K02340; EC 2.7.7.7]
holB (HME9304_01524): DNA-directed DNA polymerase [K02341; EC 2.7.7.7]
dnaQ (HME9304_00736): DNA-directed DNA polymerase [K02342; EC 2.7.7.7]
HME9304_02527: DNA-directed DNA polymerase [K02342; EC 2.7.7.7]
HME9304_02903: DNA-directed DNA polymerase [K02342; EC 2.7.7.7]
dinG (HME9304_03393): DNA helicase [K02342; EC 2.7.7.7]
ligA (HME9304_03417): DNA ligase (NAD(+)) [K01972; EC 6.5.1.2]
